One subsystem of EMBL GEMs Pimelobacter simplex VKM Ac 2033D, a genome-scale metabolic model of Pimelobacter simplex VKM Ac 2033D: 10 reactions and 14 genes.
The model file names no subsystems; reactions are grouped by the subsystem or pathway that their identifiers have in BiGG, VMH, KEGG or MetaCyc, so a group may be only a fragment of its pathway.

1. Oxoglutarate dehydrogenase (dihydrolipoamide S-succinyltransferase), EC 2.3.1.61
   CoA + S Succinyldihydrolipoamide => Succinyl-CoA + Dihydrolipoamide  (cytosol)
   Genes: sucB or KR76_RS17250 or KR76_RS17285

2. Succinyl-CoA synthetase (ADP-forming), EC 6.2.1.5
   ATP + CoA + Succinate <=> ADP + Phosphate + Succinyl-CoA  (cytosol)
   Genes: sucC and sucD

3. Fumarase, EC 4.2.1.2
   Fumarate + H2O <=> L-Malate  (cytosol)
   Genes: KR76_RS06305 or KR76_RS06330

4. Malate dehydrogenase, EC 1.1.1.37
   L-Malate + NAD+ <=> H+ + NADH + Oxaloacetate  (cytosol)
   Genes: KR76_RS07020

5. Citrate synthase, EC 2.3.3.3
   Acetyl-CoA + H2O + Oxaloacetate => Citrate + CoA + H+  (cytosol)
   Genes: KR76_RS04750 or KR76_RS06580

6. Aconitase, EC 4.2.1.3
   Citrate <=> Isocitrate  (cytosol)
   Genes: KR76_RS11960

7. Isocitrate dehydrogenase (NADP), EC 1.1.1.42
   Isocitrate + NADP+ <=> 2-Oxoglutarate + CO2 + NADPH  (cytosol)
   Genes: KR76_RS07035

8. Ferredoxin oxidoreductase
   2-Oxoglutarate + CoA + Ferredoxin (oxidized form 4:2) => CO2 + H+ + Succinyl-CoA + Ferredoxin (reduced form 4:2)  (cytosol)

9. 2 oxoglutarate decarboxylase, EC 4.1.1.71
   2-Oxoglutarate + H+ => CO2 + Succinic semialdehyde  (cytosol)
   Genes: WP_082003622.1

10. Succinate dehydrogenase, EC 1.3.5.1
   FADH2 + Fumarate => FAD + Succinate  (cytosol)
   Genes: KR76_RS18020

Subsystem: Citric Acid Cycle